Organism: Botrimarina mediterranea. Proteins placed by automatic annotation (unreviewed entries).

Sub-pathway: L-leucine from 3-methyl-2-oxobutanoate
Step 1 of 4: 2-isopropylmalate synthase (EC 2.3.3.13). Genes: leuA_2 (Spa11_35460, A0A518KC05)
  3-methyl-2-oxobutanoate + acetyl-CoA + H2O = (2S)-2-isopropylmalate + CoA + H(+) [RHEA:21524]
Step 2 of 4: 3-isopropylmalate dehydratase (EC 4.2.1.33). Genes: leuC (Spa11_16990, A0A518K6S6), leuD1 (Spa11_17020, A0A518K6U0)
  (2R,3S)-3-isopropylmalate = (2S)-2-isopropylmalate [RHEA:32287]
Step 4 of 4: branched-chain-amino-acid transaminase (EC 2.6.1.42). Genes: ilvE_2 (Spa11_10580, A0A518K502)
  L-leucine + 2-oxoglutarate = 4-methyl-2-oxopentanoate + L-glutamate [RHEA:18321]
  L-valine + 2-oxoglutarate = 3-methyl-2-oxobutanoate + L-glutamate [RHEA:24813]
  L-isoleucine + 2-oxoglutarate = (S)-3-methyl-2-oxopentanoate + L-glutamate [RHEA:24801]

Pathway: L-leucine biosynthesis (amino-acid biosynthesis) in Botrimarina mediterranea.
